Propanoate degradation in Nocardia ninae NBRC 108245

Class: Organic acid metabolism. Proteins placed by automatic annotation (unreviewed entries).

Member: aconitate hydratase (EC 4.2.1.3); 2-methylisocitrate dehydratase (EC 4.2.1.99). Genes: NN4_35040 (A0A511MEA6)
  citrate = D-threo-isocitrate [RHEA:10336]
  (2S,3R)-3-hydroxybutane-1,2,3-tricarboxylate = 2-methyl-cis-aconitate + H2O [RHEA:17941]
Member: methylisocitrate lyase (EC 4.1.3.30). Genes: prpB (NN4_67230, A0A511MNM4)
  (2S,3R)-3-hydroxybutane-1,2,3-tricarboxylate = pyruvate + succinate [RHEA:16809]
Member: 2-methylisocitrate dehydratase (EC 4.2.1.99). Genes: leuC (NN4_42900, A0A511MH61), leuC (NN4_67480, A0A511MNP1)
  (2S,3R)-3-hydroxybutane-1,2,3-tricarboxylate = 2-methyl-cis-aconitate + H2O [RHEA:17941]
